Cobalamine/B12 biosynthesis in Coprothermobacter proteolyticus DSM 5265

Genome GCF_000020945.1 (Other_Bacteria); 1 of 24 orthologous groups present.

- BtuR, ATP:corrinoid adenosyltransferase (COG2109; EC 2.5.1.17): COPRO5265_RS04925 (WP_012544138.1, 176 aa)
Not found in this genome: CysG (COG0007), CobF (COG2243), CobJ (COG1010), CobM (COG2875), CobK (COG2099), CobL (COG2241), CobL (COG2242), CobH (COG2082), CobB (COG1797), CobN (COG1429), CobT2 (COG4547), PduO (COG2096), CobQ (COG1492), CbiB (COG1270), CobY (COG2266), CobU (COG2087), CobS (COG0368), CbiK (COG4822), SirB (COG2138), CbiG (COG2073), CbiD (COG1903), CobT (COG2038), CbiZ (COG1865)
